RNA processing > pre-mRNA splicing > U2-type-intron-specific major spliceosome > U1 small nuclear ribonucleoprotein particle (snRNP) > pre-mRNA splicing regulator (DDX5)
Oryza sativa ssp. indica, MapMan bin assignment (PLAZA 5.0)

Identifier: 16.2.1.1.4
Parent bin: RNA processing > pre-mRNA splicing > U2-type-intron-specific major spliceosome > U1 small nuclear ribonucleoprotein particle (snRNP)

Genes assigned to this bin (2):
- OsR498G0102555000.01
- OsR498G0100341800.01
